Malonyl-CoA biosynthesis in Poecilia mexicana

Class: Lipid metabolism. Proteins placed by automatic annotation (unreviewed entries).

Other members. Genes: ENSPMEG00000020201.1 (A0A3B3XQC9), ENSPMEG00000015071.1 (A0A3B3YQK3)
